Lysine degradation in Sorghum bicolor
Subsystem of Path2Models BMID000000141104, a genome-scale metabolic model of Sorghum bicolor. It holds 14 reactions and 32 genes.
The model assigns no subsystems; reactions are grouped by the KEGG pathway of their KEGG reaction, so a group may be only a fragment of its pathway. Arrows are two-way because the pipeline did not curate directions.

1. (S)-3-Hydroxybutanoyl-CoA hydro-lyase (MNXR1863_i), EC 4.2.1.-, 4.2.1.116, 4.2.1.17, 4.2.1.55
   H2O + crotonoyl-CoA(4-) ⇌ (S)-3-hydroxybutanoyl-CoA(4-)  (intracellular)
   Genes: SORBI_04g010370 or SORBI_09g017970

2. (S)-3-Hydroxybutanoyl-CoA:NAD+ oxidoreductase (MNXR2899_i), EC 1.1.1.157, 1.1.1.211, 1.1.1.35
   H(+) + NADH(2-) + acetoacetyl-CoA(4-) ⇌ (S)-3-hydroxybutanoyl-CoA(4-) + NAD(+)  (intracellular)
   Genes: SORBI_04g010370 or SORBI_09g017970 or SORBI_03g037040

3. N6-(L-1,3-Dicarboxypropyl)-L-lysine:NAD+ oxidoreductase (MNXR32776_i), EC 1.5.1.9
   H2O + L-saccharopine + NAD(+) ⇌ H(+) + NADH(2-) + allysine zwitterion + L-glutamate  (intracellular)
   Genes: SORBI_04g035220

4. L-2-Aminoadipate-6-semialdehyde:NAD+ 6-oxidoreductase (MNXR321_i), EC 1.2.1.-, 1.2.1.31
   H2O + allysine zwitterion + NAD(+) ⇌ 2 H(+) + NADH(2-) + L-2-aminoadipate  (intracellular)
   Genes: SORBI_02g025790

5. L-2-Aminoadipate-6-semialdehyde:NADP+ 6-oxidoreductase (MNXR5503_i), EC 1.2.1.31
   H2O + allysine zwitterion + NADP(+) ⇌ 2 H(+) + L-2-aminoadipate + NADPH  (intracellular)
   Genes: SORBI_02g025790

6. 4-Trimethylammoniobutanal:NAD+ 1-oxidoreductase (MNXR6959_i), EC 1.2.1.3, 1.2.1.47
   H2O + NAD(+) + 4-trimethylammoniobutanal ⇌ 2 H(+) + NADH(2-) + 4-(trimethylammonio)butanoate  (intracellular)
   Genes: SORBI_02g025790 or SORBI_04g033420 or SORBI_05g005470 or SORBI_08g004840

7. Butanoyl-CoA:(acceptor) 2,3-oxidoreductase (MNXR410_i), EC 1.3.1.44, 1.3.8.1, 1.3.99.2
   H(+) + NADH(2-) + crotonoyl-CoA(4-) ⇌ butanoyl-CoA + NAD(+)  (intracellular)
   Genes: SORBI_02g042770 or SORBI_03g039670 or SORBI_06g001260 or SORBI_09g004830 or SORBI_10g004260

8. N6-(L-1,3-Dicarboxypropyl)-L-lysine:NAD+ oxidoreductase (L-lysine-forming) (MNXR4761_i), EC 1.5.1.7
   H2O + L-saccharopine + NAD(+) ⇌ H(+) + NADH(2-) + 2-oxoglutarate + L-lysinium(1+)  (intracellular)
   Genes: SORBI_04g035220

9. N6-(L-1,3-Dicarboxypropyl)-L-lysine:NADP+ oxidoreductase (L-lysine-forming) (MNXR4762_i), EC 1.5.1.7, 1.5.1.8
   H2O + L-saccharopine + NADP(+) ⇌ H(+) + 2-oxoglutarate + NADPH + L-lysinium(1+)  (intracellular)
   Genes: SORBI_04g035220

10. N6-(L-1,3-Dicarboxypropyl)-L-lysine:NADP+ oxidoreductase (MNXR32358_i), EC 1.5.1.10, 1.5.1.9
   H2O + L-saccharopine + NADP(+) ⇌ H(+) + allysine zwitterion + NADPH + L-glutamate  (intracellular)
   Genes: SORBI_04g035220

11. S-adenosyl-L-methionine:cytochrome-c-L-lysine N6-methyltransferase (MNXR3350_i), EC 2.1.1.43, 2.1.1.59, 2.1.1.60
   S-adenosyl-L-homocysteine + Protein N6,N6,N6-trimethyl-L-lysine ⇌ S-adenosyl-L-methionine + protein N6,N6-dimethyl-L-lysine  (intracellular)
   Genes: SORBI_02g006620 or SORBI_02g010210 or SORBI_02g020844 or SORBI_02g022936 or SORBI_03g037660 or SORBI_03g044580 or SORBI_04g025725 or SORBI_04g033260 or SORBI_06g001340 or SORBI_06g024160 or SORBI_07g019850 or SORBI_07g019860 or SORBI_07g019863 or SORBI_07g023560 or SORBI_08g001570 or SORBI_09g019060 or SORBI_09g024010

12. S-adenosyl-L-methionine:cytochrome-c-L-lysine N6-methyltransferase (MNXR59727_i), EC 2.1.1.43, 2.1.1.59, 2.1.1.60
   S-adenosyl-L-homocysteine + protein N6,N6-dimethyl-L-lysine ⇌ S-adenosyl-L-methionine + Protein N6-methyl-L-lysine  (intracellular)
   Genes: SORBI_02g006620 or SORBI_02g010210 or SORBI_02g020844 or SORBI_02g022936 or SORBI_03g037660 or SORBI_03g044580 or SORBI_04g025725 or SORBI_04g033260 or SORBI_06g001340 or SORBI_06g024160 or SORBI_07g019850 or SORBI_07g019860 or SORBI_07g019863 or SORBI_07g023560 or SORBI_08g001570 or SORBI_09g019060 or SORBI_09g024010

13. R03875 (MNXR59554_i), EC 2.1.1.43, 2.1.1.59, 2.1.1.60
   H(+) + S-adenosyl-L-homocysteine + Protein N6-methyl-L-lysine ⇌ S-adenosyl-L-methionine + Protein lysine  (intracellular)
   Genes: SORBI_02g006620 or SORBI_02g010210 or SORBI_02g020844 or SORBI_02g022936 or SORBI_03g037660 or SORBI_03g044580 or SORBI_04g025725 or SORBI_04g033260 or SORBI_06g001340 or SORBI_06g024160 or SORBI_07g019850 or SORBI_07g019860 or SORBI_07g019863 or SORBI_07g023560 or SORBI_08g001570 or SORBI_09g019060 or SORBI_09g024010

14. 2-Oxoadipate:lipoamde 2-oxidoreductase(decarboxylating and acceptor-succinylating) (MNXR48472_i), EC 1.2.4.2
   2 H(+) + 2-oxoadipate(2-) + Enzyme N6-(lipoyl)lysine ⇌ CO(2) + [Dihydrolipoyllysine-residue succinyltransferase] S-glutaryldihydrolipoyllysine  (intracellular)
   Genes: SORBI_06g013930 or SORBI_06g013940